MapMan bin: Secondary metabolism > terpenoids > carotenoid biosynthesis > xanthophylls
Species: Cenchrus purpureus
Database: MapMan bin assignment (PLAZA 5.0)
Identifier: 9.1.6.2
Parent bin: Secondary metabolism > terpenoids > carotenoid biosynthesis
Child terms with annotated genes: Secondary metabolism > terpenoids > carotenoid biosynthesis > xanthophylls > carotenoid hydroxylase activities (15); Secondary metabolism > terpenoids > carotenoid biosynthesis > xanthophylls > violaxanthin de-epoxidase (VDE) (1); Secondary metabolism > terpenoids > carotenoid biosynthesis > xanthophylls > zeaxanthin epoxidase (ZEP) (3); Secondary metabolism > terpenoids > carotenoid biosynthesis > xanthophylls > neoxanthin synthase (ABA4) (2); Secondary metabolism > terpenoids > carotenoid biosynthesis > xanthophylls > neoxanthin biosynthesis cofactor (NXD1) (2)

Secondary metabolism > terpenoids > carotenoid biosynthesis > xanthophylls > carotenoid hydroxylase activities (15):
GWHGAORA015519, GWHGAORA021743, GWHGAORA021757, GWHGAORA025813, GWHGAORA026055, GWHGAORA028231, GWHGAORA034029, GWHGAORA040873, GWHGAORA040874, GWHGAORA040912, GWHGAORA052930, GWHGAORA054233, GWHGAORA058538, GWHGAORA061286, GWHGAORA062766

Secondary metabolism > terpenoids > carotenoid biosynthesis > xanthophylls > violaxanthin de-epoxidase (VDE) (1):
GWHGAORA023323

Secondary metabolism > terpenoids > carotenoid biosynthesis > xanthophylls > zeaxanthin epoxidase (ZEP) (3):
GWHGAORA022764, GWHGAORA022796, GWHGAORA061826

Secondary metabolism > terpenoids > carotenoid biosynthesis > xanthophylls > neoxanthin synthase (ABA4) (2):
GWHGAORA063893, GWHGAORA041503

Secondary metabolism > terpenoids > carotenoid biosynthesis > xanthophylls > neoxanthin biosynthesis cofactor (NXD1) (2):
GWHGAORA018486, GWHGAORA052130
